Lysine degradation - Paenibacillus mucilaginosus KNP414
KEGG pathway pms00310
Organism: Paenibacillus mucilaginosus KNP414 (Prokaryotes > Bacteria > Bacilli > Paenibacillus)
Projected from a reference pathway through KEGG orthologs, so not all of it need apply to this organism.
Class: Metabolism > Amino acid metabolism

## Reactions
- 5-Aminopentanoate <=> 5-Oxopentanoate. 5-Aminopentanoate + 2-Oxoglutarate <=> 5-Oxopentanoate + L-Glutamate (R02274, EC 2.6.1.48). Catalysed by 4-aminobutyrate aminotransferase / (S)-3-amino-2-methylpropionate transaminase / 5-aminovalerate transaminase: gabT (KNP414_07439).
- Acetoacetyl-CoA => Acetyl-CoA. 2 Acetyl-CoA <=> CoA + Acetoacetyl-CoA (R00238, EC 2.3.1.9). Catalysed by acetyl-CoA C-acetyltransferase: atoB (KNP414_02583).
- L-Lysine <=> D-Lysine (R00460, EC 5.1.1.10). Catalysed by amino-acid racemase: ygeA (KNP414_02511).
- Enzyme N6-(dihydrolipoyl)lysine => Enzyme N6-(lipoyl)lysine. Enzyme N6-(dihydrolipoyl)lysine + NAD+ <=> Enzyme N6-(lipoyl)lysine + NADH + H+ (R07618, EC 1.8.1.4). Catalysed by dihydrolipoyl dehydrogenase: bfmBC (KNP414_02693), pdhD (KNP414_06346).
- Cadaverine => 5-Aminopentanal. Cadaverine + 2-Oxoglutarate <=> 5-Aminopentanal + L-Glutamate (R12214, EC 2.6.1.82). Catalysed by putrescine aminotransferase: patA2 (KNP414_07440).
- D-Lysine <=> 6-Amino-2-oxohexanoate. D-Lysine + 2-Oxo acid <=> 6-Amino-2-oxohexanoate + D-Amino acid (R02851, EC 2.6.1.21). Catalysed by D-alanine transaminase: KNP414_01685.
- 4-Trimethylammoniobutanal => 4-Trimethylammoniobutanoate. 4-Trimethylammoniobutanal + NAD+ + H2O <=> 4-Trimethylammoniobutanoate + NADH + H+ (R03283, EC 1.2.1.3). Catalysed by aldehyde dehydrogenase (NAD+): dhaS (KNP414_02599), ywdH (KNP414_03414).

## Compounds on the reference map, across all species
Acetyl-CoA; 2-Oxoglutarate; Glycine; Succinate; L-Lysine; Thiamin diphosphate; Butanoyl-CoA; Acetoacetate; 2-Oxoadipate; Acetoacetyl-CoA; L-Pipecolate; 5-Aminopentanoate; N6-(L-1,3-Dicarboxypropyl)-L-lysine; (S)-2,3,4,5-Tetrahydropyridine-2-carboxylate; Carnitine; Glutarate; Glutaryl-CoA; D-Lysine; Crotonoyl-CoA; L-2-Aminoadipate; 5-Aminopentanamide; (R)-2-Hydroxyglutarate; (3S)-3,6-Diaminohexanoate; (S)-3-Hydroxybutanoyl-CoA; 4-Trimethylammoniobutanal; 4-Trimethylammoniobutanoate; (3S,5S)-3,5-Diaminohexanoate; Procollagen 5-hydroxy-L-lysine; (3S)-3-Hydroxy-N6,N6,N6-trimethyl-L-lysine; Cadaverine; Protein lysine; N6-Acetyl-L-lysine; 5-Acetamidopentanoate; (S)-2-Hydroxyglutarate; 6-Amino-2-oxohexanoate; 5-Oxopentanoate; 5-Phosphooxy-L-lysine; (S)-5-Amino-3-oxohexanoic acid; N6,N6,N6-Trimethyl-L-lysine; D-Lysopine; L-2-Aminoadipate 6-semialdehyde; Delta1-Piperideine-2-carboxylate; 5-(D-Galactosyloxy)-L-lysine-procollagen; (2R,5S)-2,5-Diaminohexanoate; L-3-Aminobutyryl-CoA; Protein N6-methyl-L-lysine; Protein N6,N6-dimethyl-L-lysine; Protein N6,N6,N6-trimethyl-L-lysine; 6-Acetamido-2-oxohexanoate; 2-Amino-5-oxohexanoate; [Dihydrolipoyllysine-residue succinyltransferase] S-glutaryldihydrolipoyllysine; 5-Aminopentanal; Enzyme N6-(lipoyl)lysine; Enzyme N6-(dihydrolipoyl)lysine; L-Hydroxylysine; 4-Carboxy-1-hydroxybutyryl-ThPP

## Related pathways
- Citrate cycle (TCA cycle); Lysine biosynthesis; Penicillin and cephalosporin biosynthesis; Biotin metabolism
